Phospholipid biosynthesis in Geobacter metallireducens GS-15

Genome GCF_000012925.1 (Thermodesulfobacteriota); 6 of 8 orthologous groups present.

- PlsC, 1-acyl-sn-glycerol-3-phosphate acyltransferase (COG0204; EC 2.3.1.51): GMET_RS00430 (WP_011365621.1, 1128 aa), GMET_RS01810 (WP_004512335.1, 234 aa), GMET_RS04675 (WP_004514417.1, 217 aa), GMET_RS08105 (WP_004511451.1, 824 aa)
- CdsA, CDP-diglyceride synthetase (COG0575; EC 2.7.7.41): GMET_RS06320 (WP_011365793.1, 275 aa)
- Cls, Phosphatidylserine/phosphatidylglycerophosphate/cardiolipin synthase (COG1502; EC 2.7.8.8): GMET_RS00325 (WP_004514189.1, 477 aa), GMET_RS00390 (WP_004514202.1, 502 aa), GMET_RS13185 (WP_004511833.1, 756 aa), GMET_RS15425 (WP_004513637.1, 396 aa)
- Psd, Phosphatidylserine decarboxylase (COG0688; EC 4.1.1.65): GMET_RS06360 (WP_004512104.1, 218 aa), GMET_RS07465 (WP_004511585.1, 332 aa)
- PgsA, Phosphatidylglycerophosphate synthase (COG0558; EC 2.7.8.5): GMET_RS04115 (WP_004514409.1, 182 aa), GMET_RS09860 (WP_004511892.1, 197 aa)
- PgpA, Phosphatidylglycerophosphatase A (COG1267; EC 3.1.3.27): GMET_RS00980 (WP_004512784.1, 149 aa)
Not found in this genome: PlsB (COG2937), PgpB (COG0671)
